7,8-dihydroneopterin triphosphate biosynthesis in Sphenodon punctatus

Class: Cofactor biosynthesis. Proteins placed by automatic annotation (unreviewed entries).

Sub-pathway: 7,8-dihydroneopterin triphosphate from GTP
Step 1 of 1: GTP cyclohydrolase I (EC 3.5.4.16). Genes: ENSSPUG00000004777.1 (A0A8D0GBI7), ENSSPUG00000016217.1 (A0A8D0HLX9)
  GTP + H2O = 7,8-dihydroneopterin 3'-triphosphate + formate + H(+) [RHEA:17473]
